1,6-anhydro-N-acetylmuramate degradation in Acinetobacter amyesii

Class: Amino-sugar metabolism. Proteins placed by automatic annotation (unreviewed entries).

Member: anhydro-N-acetylmuramic acid kinase (EC 2.7.1.170). Genes: anmK (B1202_05325, A0A1T1H5G4)
  1,6-anhydro-N-acetyl-beta-muramate + ATP + H2O = N-acetyl-D-muramate 6-phosphate + ADP + H(+) [RHEA:24952]
